Organism: Canis familiaris

Inferred computationally, by protein orthology, from the curated human pathway; names of forms and residue numbers follow that pathway's proteins.

Steps (the source gives no order):

Step 1: activation of factor IX (kallikrein catalyst)
12xCbxE-3D-F9(47-461) => factor IXa + F9(192-226)
Compartment: extracellular region
Catalyst: Plasma kallikrein, serine-type endopeptidase activity (EC 3.4.21.-)
Where:
  12xCbxE-3D-F9(47-461): with L-gamma-carboxyglutamic acid at 86, L-gamma-carboxyglutamic acid at 82, L-gamma-carboxyglutamic acid at 79, L-gamma-carboxyglutamic acid at 76, L-gamma-carboxyglutamic acid at 73, L-gamma-carboxyglutamic acid at 72, L-gamma-carboxyglutamic acid at 67, L-gamma-carboxyglutamic acid at 66, L-gamma-carboxyglutamic acid at 63, L-gamma-carboxyglutamic acid at 61, L-gamma-carboxyglutamic acid at 54, L-gamma-carboxyglutamic acid at 53, (2S,3R)-3-hydroxyaspartic acid at 110
  factor IXa = complex of 12xCbxE-3D-HC-C178-F9(47-191), HC-C335-F9(227-461)
  12xCbxE-3D-HC-C178-F9(47-191): with L-gamma-carboxyglutamic acid at 86, L-gamma-carboxyglutamic acid at 82, L-gamma-carboxyglutamic acid at 79, L-gamma-carboxyglutamic acid at 76, L-gamma-carboxyglutamic acid at 73, L-gamma-carboxyglutamic acid at 72, L-gamma-carboxyglutamic acid at 67, L-gamma-carboxyglutamic acid at 66, L-gamma-carboxyglutamic acid at 63, L-gamma-carboxyglutamic acid at 61, L-gamma-carboxyglutamic acid at 54, L-gamma-carboxyglutamic acid at 53, (2S,3R)-3-hydroxyaspartic acid at 110, L-cystine (cross-link) at 178
  HC-C335-F9(227-461): with L-cystine (cross-link) at 335
  Plasma kallikrein = complex of KLKB1(391-638), KLKB1(20-390)
References, PMID: 20004170, 24759143, 33351111, 37068593, 2248955, 37813198, 30801944, 31971571, 33397811, 31766871, 20634381, 659613
Follows, from another pathway: FIX is secreted

Step 2: FXI + kininogen -> FXI:kininogen
KNG1(19-644) + factor XI => factor XI:kininogen
Compartment: extracellular region
Where:
  factor XI = complex of 2 F11 (KLKB1)
  factor XI:kininogen = complex of KNG1(19-644), factor XI
References, PMID: 36254255, 37068593, 37813198, 11733491, 12944405, 35815349, 11307829, 9226169

Members (3): F9, KLKB1, KNG1

These steps make up the pathway: FXIIa, PKa activate coagulation factors
Reactome R-CFA-9935598

Parent pathway: Regulation of clotting cascade

References, PMID: 26565070, 15351846, 21297000, 11171549, 21821705, 24408325, 20634381, 25339356, 18000168, 41026970, 40890099, 16514058, 26950760, 33397811, 23386129, 36701760